# Bv7_176150_dhtu targets

Organism: Beta vulgaris
Source: PlantRegMap
Method: promoter scan with the factor's binding motif, no further support

Genes with the motif in their promoter (188):
Bv1_001560_fgwn, Bv1_002430_yidu, Bv1_005870_ipmu, Bv1_009180_mwyn, Bv1_010160_ydsd, Bv1_011261z75, Bv1_011790_qnzs, Bv1_011800_wchw, Bv1_013940_wtwf, Bv1_015970_khmk, Bv1_020741z261, Bv1_021410_hgum, Bv2_023390_krfg, Bv2_036550_qhra, Bv2_036951z421, Bv2_041100_djsj, Bv2_041781z580, Bv2_042970_wmip, Bv2_043200_faek, Bv2_047370_dhwu, Bv3_052590_cncx, Bv3_054350_kdip, Bv3_057450_tpmt, Bv3_058120_efri, Bv3_059590_eynm,
Bv3_059600_kpjw, Bv3_060390_zrhc, Bv3_061050_kqqj, Bv3_062520_dtrx, Bv3_063380_rotz, Bv3_064590_ezro, Bv3_066120_jiwi, Bv3_066160_hfxt, Bv3_069041z871, Bv3_070220_psqc, Bv3_070590_tppt, Bv3_070760_hren, Bv4_075930_auyq, Bv4_079110_tgus, Bv4_081940_ocyp, Bv4_081950_zzuf, Bv4_082000_hhjh, Bv4_082120_ascg, Bv4_083160_sqec, Bv4_089060_tdho, Bv4_089610_pcnd, Bv4_094740_wpfg, Bv4_095091z1231, Bv4_095150_ukme, Bv4_095830_aore,
Bv5_098780_ynum, Bv5_100870_jtjo, Bv5_101280_kpzn, Bv5_103710_xayd, Bv5_110080_zfnq, Bv5_116590_uprw, Bv5_116610_ewoo, Bv5_117110_ewjc, Bv5_119020_xids, Bv5_119030_dipt, Bv5_119830_kmyx, Bv5_120020_kwuq, Bv5_121060_wnjc, Bv5_122340_gsnu, Bv5_123220_nedw, Bv5_126431z1773, Bv6_133260_dqdg, Bv6_137570_fhdy, Bv6_138390_aijq, Bv6_138820_zrmw, Bv6_140930_wtre, Bv6_141070_gixx, Bv6_142381z1971, Bv6_143970_dypw, Bv6_144300_miye,
Bv6_145330_djza, Bv6_145900_cdpe, Bv6_146500_ndso, Bv6_147311z2150, Bv6_148140_zjju, Bv6_148340_qwiy, Bv6_149250_qora, Bv6_150971z2190, Bv7_159200_qwfj, Bv7_160320_kstp, Bv7_162890_hgry, Bv7_164410_pxwo, Bv7_167930_jcux, Bv7_169020_wnnx, Bv7_170780_etrj, Bv7_171770_njoz, Bv7_172640_dnsp, Bv7_173380_fmme, Bv7_174620_ahjs, Bv7_176320_ecaz, Bv7_177740_zcug, Bv7_178520_psnx, Bv7_179010_qhrr, Bv7_179691z2667, Bv7_180570_qpah,
Bv8_180890_fhyg, Bv8_185720_kmzh, Bv8_190641z2907, Bv8_192550_ewce, Bv8_193870_rtds, Bv8_194910_ioxo, Bv8_199341z2946, Bv8_199640_cewg, Bv8_200511z2957, Bv9_203390_qkfx, Bv9_205000_rxuk, Bv9_206740_yzhr, Bv9_207691z3128, Bv9_208270_rwww, Bv9_211190_kimi, Bv9_212421z3279, Bv9_213790_zuyw, Bv9_217940_kxya, Bv9_222320_yqeq, Bv9_225220_irtc, Bv9_226101z3382, Bv_001961z62, Bv_003410_zcnc, Bv_006640_nywr, Bv_007310_rgyj,
Bv_009730_sjwa, Bv_012070_hoox, Bv_013390_dkyh, Bv_014240_juxw, Bv_014951z499, Bv_017510_qfef, Bv_018171z891, Bv_018500_xnnc, Bv_018650_okcp, Bv_018810_ynfp, Bv_019091z1088, Bv_019370_krgj, Bv_019880_uequ, Bv_019970_upsg, Bv_021591z1543, Bv_021990_gwqo, Bv_022650_ftse, Bv_022811z1802, Bv_023451z1945, Bv_023690_hogj, Bv_024051z2052, Bv_024101z2060, Bv_024421z2102, Bv_024571z2136, Bv_025800_pokj,
Bv_026051z2465, Bv_026330_xixq, Bv_026640_touk, Bv_027050_aqto, Bv_027511z2785, Bv_028651z3032, Bv_028961z3122, Bv_029240_xcmk, Bv_030020_wpmq, Bv_031191z3746, Bv_031741z3896, Bv_032010_pctf, Bv_033330_keaw, Bv_033460_jzzn, Bv_034051z4644, Bv_034381z4764, Bv_034701z4843, Bv_034901z4915, Bv_035241z5046, Bv_036481z5565, Bv_037040_uioq, Bv_037480_fjwh, Bv_038311z6363, Bv_038421z6439, Bv_038861z6595,
Bv_039601z6939, Bv_039661z7004, Bv_039811z7063, Bv_040801z7600, Bv_040991z7670, Bv_041641z8052, Bv_042051z8360, Bv_042571z8805, Bv_042661z8873, Bv_042741z8948, Bv_042891z9083, Bv_042901z9092, Bv_042951z9140
